Lipoprotein biosynthesis (signal peptide cleavage) in Brevibacillus gelatini

Class: Protein modification. Proteins placed by automatic annotation (unreviewed entries).

Other members. Genes: lspA (EDM57_16880, A0A3M8AU69)
